A KEGG organism pathway
Organism: Rhizobium tropici (Prokaryotes > Bacteria > Alphaproteobacteria > Rhizobium)
Derived from the reference map by orthology, which does not show that the pathway is active here.

Reaction sequence 1 (genes listed for only part of it)
1) D-Glyceraldehyde 3-phosphate + Pyruvate <=> 1-Deoxy-D-xylulose 5-phosphate. Pyruvate + D-Glyceraldehyde 3-phosphate <=> 1-Deoxy-D-xylulose 5-phosphate + CO2 (R05636, EC 2.2.1.7). Catalysed by 1-deoxy-D-xylulose-5-phosphate synthase: dxs (RTCIAT899_CH04415).
2) 1-Deoxy-D-xylulose 5-phosphate => 2-C-Methyl-D-erythritol 4-phosphate. 2-C-Methyl-D-erythritol 4-phosphate + NADP+ <=> 1-Deoxy-D-xylulose 5-phosphate + NADPH + H+ (R05688, EC 1.1.1.267). Catalysed by 1-deoxy-D-xylulose-5-phosphate reductoisomerase: dxr (RTCIAT899_CH16575).
3) 2-C-Methyl-D-erythritol 4-phosphate => 4-(Cytidine 5'-diphospho)-2-C-methyl-D-erythritol. 2-C-Methyl-D-erythritol 4-phosphate + CTP <=> 4-(Cytidine 5'-diphospho)-2-C-methyl-D-erythritol + Diphosphate (R05633, EC 2.7.7.60). Catalysed by 2-C-methyl-D-erythritol 4-phosphate cytidylyltransferase / 2-C-methyl-D-erythritol 2,4-cyclodiphosphate synthase: RTCIAT899_CH08655.
4) 4-(Cytidine 5'-diphospho)-2-C-methyl-D-erythritol => 2-Phospho-4-(cytidine 5'-diphospho)-2-C-methyl-D-erythritol. 4-(Cytidine 5'-diphospho)-2-C-methyl-D-erythritol + ATP <=> 2-Phospho-4-(cytidine 5'-diphospho)-2-C-methyl-D-erythritol + ADP (R05634, EC 2.7.1.148). Catalysed by 4-diphosphocytidyl-2-C-methyl-D-erythritol kinase: ispE (RTCIAT899_CH04200).
5) 2-Phospho-4-(cytidine 5'-diphospho)-2-C-methyl-D-erythritol => 2-C-Methyl-D-erythritol 2,4-cyclodiphosphate. 2-Phospho-4-(cytidine 5'-diphospho)-2-C-methyl-D-erythritol <=> 2-C-Methyl-D-erythritol 2,4-cyclodiphosphate + CMP (R05637, EC 4.6.1.12). Catalysed by 2-C-methyl-D-erythritol 4-phosphate cytidylyltransferase / 2-C-methyl-D-erythritol 2,4-cyclodiphosphate synthase: RTCIAT899_CH08655.
6) 2-C-Methyl-D-erythritol 2,4-cyclodiphosphate => 1-Hydroxy-2-methyl-2-butenyl 4-diphosphate. 2-C-Methyl-D-erythritol 2,4-cyclodiphosphate + 2 Reduced ferredoxin <=> 1-Hydroxy-2-methyl-2-butenyl 4-diphosphate + H2O + 2 Oxidized ferredoxin (R08689, EC 1.17.7.1). Catalysed by (E)-4-hydroxy-3-methylbut-2-enyl-diphosphate synthase: ispG (RTCIAT899_CH18050). Alternatively: 1-Hydroxy-2-methyl-2-butenyl 4-diphosphate + H2O + Oxidized flavodoxin <=> 2-C-Methyl-D-erythritol 2,4-cyclodiphosphate + Reduced flavodoxin (R10859, EC 1.17.7.3). Catalysed by (E)-4-hydroxy-3-methylbut-2-enyl-diphosphate synthase: ispG.
7) 1-Hydroxy-2-methyl-2-butenyl 4-diphosphate => Isopentenyl diphosphate. 1-Hydroxy-2-methyl-2-butenyl 4-diphosphate + 2 Reduced ferredoxin + 2 H+ <=> Isopentenyl diphosphate + 2 Oxidized ferredoxin + H2O (R05884, EC 1.17.7.4). Catalysed by 4-hydroxy-3-methylbut-2-en-1-yl diphosphate reductase: ispH (RTCIAT899_CH04595).
8) Isopentenyl diphosphate <=> Dimethylallyl diphosphate. Reaction R01123. No gene is listed for this step.

Reaction sequence 2 (genes listed for only part of it)
1) Dimethylallyl diphosphate + Isopentenyl diphosphate => Geranyl diphosphate. Dimethylallyl diphosphate + Isopentenyl diphosphate <=> Diphosphate + Geranyl diphosphate (R01658, EC 2.5.1.1). Catalysed by farnesyl diphosphate synthase: RTCIAT899_CH18040, RTCIAT899_PB00430.
2) Geranyl diphosphate + Isopentenyl diphosphate => trans,trans-Farnesyl diphosphate. Geranyl diphosphate + Isopentenyl diphosphate <=> Diphosphate + trans,trans-Farnesyl diphosphate (R02003, EC 2.5.1.10). Catalysed by farnesyl diphosphate synthase: RTCIAT899_CH18040, RTCIAT899_PB00430.
3) trans,trans-Farnesyl diphosphate + Isopentenyl diphosphate => Geranylgeranyl diphosphate. Reaction R02061. No gene is listed for this step.

Further reactions
- Acetyl-CoA <=> Acetoacetyl-CoA. 2 Acetyl-CoA <=> CoA + Acetoacetyl-CoA (R00238, EC 2.3.1.9). Catalysed by acetyl-CoA C-acetyltransferase: RTCIAT899_CH03055, RTCIAT899_CH17580, RTCIAT899_CH18015, RTCIAT899_PB01930.
- trans-Anhydromevalonate 5-phosphate => Isopentenyl phosphate. trans-Anhydromevalonate 5-phosphate <=> Isopentenyl phosphate + CO2 (R12895, EC 4.1.1.126). Catalysed by flavin prenyltransferase: RTCIAT899_PC08445.
- 1-Hydroxy-2-methyl-2-butenyl 4-diphosphate => Dimethylallyl diphosphate. Dimethylallyl diphosphate + 2 Oxidized ferredoxin + H2O <=> 1-Hydroxy-2-methyl-2-butenyl 4-diphosphate + 2 Reduced ferredoxin + 2 H+ (R08210, EC 1.17.7.4). Catalysed by 4-hydroxy-3-methylbut-2-en-1-yl diphosphate reductase: ispH.
- trans,trans-Farnesyl diphosphate => di-trans,poly-cis-Undecaprenyl diphosphate. trans,trans-Farnesyl diphosphate + 8 Isopentenyl diphosphate <=> di-trans,poly-cis-Undecaprenyl diphosphate + 8 Diphosphate (R06447, EC 2.5.1.31). Catalysed by undecaprenyl diphosphate synthase: uppS (RTCIAT899_CH08510).
- trans,trans-Farnesyl diphosphate => all-trans-Octaprenyl diphosphate. trans,trans-Farnesyl diphosphate + 5 Isopentenyl diphosphate <=> all-trans-Octaprenyl diphosphate + 5 Diphosphate (R09248, EC 2.5.1.90). Catalysed by octaprenyl-diphosphate synthase: RTCIAT899_CH04210.

Compounds on the reference map, across all species
Pyruvate; Acetyl-CoA; D-Glyceraldehyde 3-phosphate; Isopentenyl diphosphate; Dimethylallyl diphosphate; Acetoacetyl-CoA; Geranyl diphosphate; Geranylgeranyl diphosphate; (S)-3-Hydroxy-3-methylglutaryl-CoA; (R)-Mevalonate; trans,trans-Farnesyl diphosphate; (R)-5-Phosphomevalonate; (2E,6E)-Farnesol; (R)-5-Diphosphomevalonate; all-trans-Hexaprenyl diphosphate; cis-1,4-Polyisoprene; 2-trans,6-trans-Farnesal; all-trans-Nonaprenyl diphosphate; all-trans-Octaprenyl diphosphate; all-trans-Heptaprenyl diphosphate; Protein C-terminal S-farnesyl-L-cysteine; di-trans,poly-cis-Undecaprenyl diphosphate; Protein C-terminal S-farnesyl-L-cysteine methyl ester; Phytyl diphosphate; ditrans,polycis-Polyprenyl diphosphate; Polyprenol; 2-C-Methyl-D-erythritol 4-phosphate; 4-(Cytidine 5'-diphospho)-2-C-methyl-D-erythritol; 2-Phospho-4-(cytidine 5'-diphospho)-2-C-methyl-D-erythritol; 1-Deoxy-D-xylulose 5-phosphate; 2-C-Methyl-D-erythritol 2,4-cyclodiphosphate; 1-Hydroxy-2-methyl-2-butenyl 4-diphosphate; Isoprene; 2-cis,6-trans-Farnesyl diphosphate; all-trans-Decaprenyl diphosphate; trans,octacis-Decaprenyl diphosphate; Farnesylcysteine; 2-cis,6-cis-Farnesyl diphosphate; tritrans,heptacis-Undecaprenyl diphosphate; trans,polycis-Polyprenyl diphosphate; S-Farnesyl protein; trans,trans-Farnesyl phosphate; Isopentenyl phosphate; (R)-Mevalonate 3-phosphate; (R)-Mevalonate 3,5-bisphosphate; trans-Anhydromevalonate 5-phosphate

The pathway described above: Terpenoid backbone biosynthesis - Rhizobium tropici
KEGG pathway rtr00900
Class: Metabolism > Metabolism of terpenoids and polyketides

Terpenoids, also known as isoprenoids, are a large class of natural products consisting of isoprene (C5) units. There are two biosynthetic pathways, the mevalonate pathway and the non-mevalonate pathway or the MEP/DOXP pathway, for the terpenoid building blocks: isopentenyl diphosphate (IPP) and dimethylallyl diphosphate (DMAPP). The action of prenyltransferases then generates higher-order building blocks: geranyl diphosphate (GPP), farsenyl diphosphate (FPP), and geranylgeranyl diphosphate (GGPP), which are the precursors of monoterpenoids (C10), sesquiterpenoids (C15), and diterpenoids (C20), respectively. Condensation of these building blocks gives rise to the precursors of sterols (C30) and carotenoids (C40). The MEP/DOXP pathway is absent in higher animals and fungi, but in green plants the MEP/DOXP and mevalonate pathways co-exist in separate cellular compartments. The MEP/DOXP pathway, operating in the plastids, is responsible for the formation of essential oil monoterpenes and linalyl acetate, some sesquiterpenes, diterpenes, and carotenoids and phytol. The mevalonate pathway, operating in the cytosol, gives rise to triterpenes, sterols, and most sesquiterpenes.

Related pathways
- Glycolysis / Gluconeogenesis; Ubiquinone and other terpenoid-quinone biosynthesis; Cysteine and methionine metabolism; Carotenoid biosynthesis
